A KEGG organism pathway
Organism: Cytobacillus spongiae (Prokaryotes > Bacteria > Bacilli > Cytobacillus)
Derived from the reference map by orthology, which does not show that the pathway is active here.

Reactions:
- D-Ornithine <=> 5-Amino-2-oxopentanoic acid. D-Ornithine + 2-Oxo acid <=> 5-Amino-2-oxopentanoic acid + D-Amino acid (R02459, EC 2.6.1.21). Catalysed by D-alanine transaminase: dat (LS684_10145).
- D-Arginine <=> 5-Guanidino-2-oxopentanoate. D-Arginine + 2-Oxo acid <=> 5-Guanidino-2-oxopentanoate + D-Amino acid (R02924, EC 2.6.1.21). Catalysed by D-alanine transaminase: dat.
- L-Alanine <=> D-Alanine (R00401, EC 5.1.1.1). Catalysed by alanine racemase: alr (LS684_01535).
- D-Alanine <=> Pyruvate. D-Alanine + 2-Oxoglutarate <=> Pyruvate + D-Glutamate (R01148, EC 2.6.1.21). Catalysed by D-alanine transaminase: dat.
- D-Alanine => D-Alanyl-D-alanine. ATP + 2 D-Alanine <=> ADP + Orthophosphate + D-Alanyl-D-alanine (R01150, EC 6.3.2.4). Catalysed by D-alanine-D-alanine ligase: LS684_01460.
- D-Alanine <=> Pyruvate. D-Amino acid + Pyruvate <=> 2-Oxo acid + D-Alanine (R01344, EC 2.6.1.21). Catalysed by D-alanine transaminase: dat.
- D-Glutamine => D-Glutamate. D-Glutamine + H2O <=> D-Glutamate + Ammonia (R01579, EC 3.5.1.2). Catalysed by glutaminase: glsA (LS684_19895); phosphoribosylformylglycinamidine synthase subunit PurQ / glutaminase: purQ (LS684_02290).
- D-Glutamate => UDP-N-acetylmuramoyl-L-alanyl-D-glutamate. ATP + UDP-N-acetylmuramoyl-L-alanine + D-Glutamate <=> ADP + Orthophosphate + UDP-N-acetylmuramoyl-L-alanyl-D-glutamate (R02783, EC 6.3.2.9). Catalysed by UDP-N-acetylmuramoylalanine--D-glutamate ligase: murD (LS684_07730).
- L-Glutamate <=> D-Glutamate (R00260, EC 5.1.1.3). Catalysed by glutamate racemase: racE (LS684_15725).
- D-Phenylalanine <=> Phenylpyruvate. D-Phenylalanine + 2-Oxoglutarate <=> Phenylpyruvate + D-Glutamate (R01582, EC 2.6.1.21). Catalysed by D-alanine transaminase: dat.
- D-Proline => 5-Aminopentanoate. 5-Aminopentanoate <=> D-Proline (R02825, EC 1.21.4.1). Catalysed by D-proline reductase (dithiol) PrdB: LS684_09270.
- LL-2,6-Diaminoheptanedioate <=> meso-2,6-Diaminoheptanedioate (R02735, EC 5.1.1.7). Catalysed by diaminopimelate epimerase: dapF (LS684_12090), dapF (LS684_23755).
- meso-2,6-Diaminoheptanedioate => L-Lysine. meso-2,6-Diaminoheptanedioate <=> L-Lysine + CO2 (R00451, EC 4.1.1.20). Catalysed by diaminopimelate decarboxylase: lysA (LS684_02785).
- D-Lysine => 6-Amino-2-oxohexanoate. D-Lysine + 2-Oxo acid <=> 6-Amino-2-oxohexanoate + D-Amino acid (R02851, EC 2.6.1.21). Catalysed by D-alanine transaminase: dat.

Compounds on the reference map, across all species:
Pyruvate; L-Glutamate; 2-Oxoglutarate; Oxaloacetate; Glycine; L-Alanine; L-Lysine; L-Aspartate; L-Arginine; L-Glutamine; L-Serine; L-Methionine; L-Ornithine; L-Phenylalanine; Acetaldehyde; L-Cysteine; D-Alanine; Putrescine; L-Histidine; L-Proline; Phenylpyruvate; L-Threonine; D-Glutamate; D-Aspartate; 5-Aminopentanoate; 2,5-Dioxopentanoate; D-Ornithine; N-Acetyl-L-glutamate; LL-2,6-Diaminoheptanedioate; meso-2,6-Diaminoheptanedioate; UDP-N-acetylmuramoyl-L-alanyl-D-glutamate; D-Lysine; D-Serine; D-Proline; D-Arginine; D-Cysteine; D-Glutamine; D-Threonine; D-Methionine; D-Alanyl-D-alanine; 5-Amino-2-oxopentanoic acid; Hydroxyproline; 4-Methylthio-2-oxobutanoic acid; Bacitracin; Cadaverine; D-Lombricine; 5-Oxo-D-proline; D-Phenylalanine; N-Phospho-D-lombricine; 6-Amino-2-oxohexanoate; 2-Amino-4-oxopentanoic acid; cis-4-Hydroxy-D-proline; 1-Pyrroline-2-carboxylate; 5-Guanidino-2-oxopentanoate; 5-D-Glutamyl-D-glutamyl-peptide; (2R,4S)-2,4-Diaminopentanoate; O-D-Alanyl-poly(ribitol phosphate); 1-Pyrroline-4-hydroxy-2-carboxylate; D-Alanyl-alanyl-poly(glycerolphosphate); (2R,5S)-2,5-Diaminohexanoate; N-Acetyl-D-phenylalanine; 2-Amino-5-oxohexanoate; Linatine; 2-Oxo-4-hydroxy-5-aminovalerate; Pyrrole-2-carboxylate; D-Histidine; Staphylopine; (2S)-2-Amino-4-{[(1R)-1-carboxy-2-(1H-imidazol-4-yl)ethyl]amino}butanoate; N-Acetyl-D-glutamate

Name of this pathway: D-Amino acid metabolism - Cytobacillus spongiae
KEGG pathway cspg00470
Class: Metabolism > Metabolism of other amino acids

Related pathways:
- Glycolysis / Gluconeogenesis; Citrate cycle (TCA cycle); Alanine, aspartate and glutamate metabolism; Glycine, serine and threonine metabolism; Cysteine and methionine metabolism; Lysine biosynthesis; Lysine degradation; Arginine and proline metabolism; Histidine metabolism; Phenylalanine metabolism; Peptidoglycan biosynthesis; Pyruvate metabolism
